# beta-Alanine metabolism - Mycetomoellerius zeteki
KEGG pathway mzt00410
Organism: Mycetomoellerius zeteki (Eukaryotes > Animals > Insects > Hymenoptera)
The steps and any description are KEGG's general ones. This genome's genes are matched to them by orthology.
Only part of this genome's gene assignments is listed here.
Class: Metabolism > Metabolism of other amino acids

Malonate semialdehyde pathway, propanoyl-CoA => acetyl-CoA (module M00013, complete in this genome)
(1) Propanoyl-CoA <=> Propenoyl-CoA. Electron-transferring flavoprotein + Propanoyl-CoA <=> Reduced electron-transferring flavoprotein + Propenoyl-CoA (R04432, EC 1.3.8.1). Catalysed by butyryl-CoA dehydrogenase: Arc42 (108721272).
(2) Propenoyl-CoA <=> 3-Hydroxypropionyl-CoA. 3-Hydroxypropionyl-CoA <=> Propenoyl-CoA + H2O (R03045, EC 4.2.1.17, 4.2.1.-). Catalysed by enoyl-CoA hydratase: Echs1 (108727069); enoyl-CoA hydratase / long-chain 3-hydroxyacyl-CoA dehydrogenase: Mtpalpha (108728243); multifunctional beta-oxidation protein: 108723678.
(3) 3-Hydroxypropionyl-CoA <=> 3-Hydroxypropanoate. 3-Hydroxypropanoate + CoA <=> 3-Hydroxypropionyl-CoA + H2O (R03158, EC 3.1.2.4). Catalysed by 3-hydroxyisobutyryl-CoA hydrolase: 108730412.
(4) 3-Hydroxypropanoate <=> 3-Oxopropanoate. 3-Hydroxypropanoate + NAD+ <=> 3-Oxopropanoate + NADH + H+ (R01608, EC 1.1.1.59). Catalysed by 3-hydroxyisobutyrate/3-hydroxypropionate dehydrogenase: 108723271.
(5) 3-Oxopropanoate => Acetyl-CoA. 3-Oxopropanoate + CoA + NAD+ <=> Acetyl-CoA + CO2 + NADH + H+ (R00705, EC 1.2.1.18, 1.2.1.27). Catalysed by malonate-semialdehyde dehydrogenase (acetylating) / methylmalonate-semialdehyde dehydrogenase: 108731205. Alternatively: 3-Oxopropanoate + CoA + NADP+ <=> Acetyl-CoA + CO2 + NADPH + H+ (R00706, EC 1.2.1.18). Catalysed by malonate-semialdehyde dehydrogenase (acetylating) / methylmalonate-semialdehyde dehydrogenase: 108731205.

Pyrimidine degradation, uracil => beta-alanine, thymine => 3-aminoisobutanoate (module M00046, complete in this genome)
(1) Uracil <=> 5,6-Dihydrouracil. 5,6-Dihydrouracil + NADP+ <=> Uracil + NADPH + H+ (R00978, EC 1.3.1.2). Catalysed by dihydropyrimidine dehydrogenase (NADP+): su(r) (108730366).
(2) 5,6-Dihydrouracil <=> 3-Ureidopropionate. 5,6-Dihydrouracil + H2O <=> 3-Ureidopropionate (R02269, EC 3.5.2.2). Catalysed by dihydropyrimidinase: CRMP (108722833).
(3) 3-Ureidopropionate <=> beta-Alanine. 3-Ureidopropionate + H2O <=> beta-Alanine + CO2 + Ammonia (R00905, EC 3.5.1.6). Catalysed by beta-ureidopropionase: pyd3 (108720586).
(4) New starting compound: Thymine => (R)-5,6-Dihydrothymine. (R)-5,6-Dihydrothymine + NADP+ <=> Thymine + NADPH + H+ (R01415, EC 1.3.1.2). Catalysed by dihydropyrimidine dehydrogenase (NADP+): su(r).
(5) (R)-5,6-Dihydrothymine => (R)-3-Ureidoisobutyrate. (R)-5,6-Dihydrothymine + H2O <=> (R)-3-Ureidoisobutyrate (R03055, EC 3.5.2.2). Catalysed by dihydropyrimidinase: CRMP.
(6) (R)-3-Ureidoisobutyrate => (R)-3-Amino-2-methylpropanoate. (R)-3-Ureidoisobutyrate + H2O <=> (R)-3-Amino-2-methylpropanoate + CO2 + Ammonia (R04666, EC 3.5.1.6). Catalysed by beta-ureidopropionase: pyd3.

Further reactions
* beta-Alanine <=> 3-Oxopropanoate. beta-Alanine + 2-Oxoglutarate <=> 3-Oxopropanoate + L-Glutamate (R00908, EC 2.6.1.19). Catalysed by 4-aminobutyrate aminotransferase / (S)-3-amino-2-methylpropionate transaminase: 108729901.
* Carnosine => beta-Alanine + L-Histidine. Carnosine + H2O <=> beta-Alanine + L-Histidine (R01166, EC 3.4.13.18). Catalysed by cytosolic nonspecific dipeptidase: Cndp2 (108721380).
* L-Aspartate => beta-Alanine. L-Aspartate <=> beta-Alanine + CO2 (R00489, EC 4.1.1.15). Catalysed by glutamate decarboxylase: Gad1 (108724790).
* Malonyl-CoA => Acetyl-CoA. Malonyl-CoA <=> Acetyl-CoA + CO2 (R00233, EC 4.1.1.9). Catalysed by malonyl-CoA decarboxylase: 108721794.
* Spermine => Spermidine + 3-Aminopropanal. Spermine + Oxygen + H2O <=> Spermidine + 3-Aminopropanal + Hydrogen peroxide (R09076, EC 1.5.3.16). Catalysed by spermine oxidase: 108722557.
* 3-Aminopropanal => beta-Alanine. 3-Aminopropanal + NAD+ + H2O <=> beta-Alanine + NADH + H+ (R00904, EC 1.2.1.3). Catalysed by aldehyde dehydrogenase (NAD+): Aldh (108722794), 108723521; aldehyde dehydrogenase family 7 member A1: Aldh7A1 (108720917).
* 4-Aminobutyraldehyde => 4-Aminobutanoate. 4-Aminobutyraldehyde + NAD+ + H2O <=> 4-Aminobutanoate + NADH + H+ (R02549, EC 1.2.1.3). Catalysed by aldehyde dehydrogenase (NAD+): Aldh, 108723521; aldehyde dehydrogenase family 7 member A1: Aldh7A1.

Modules complete in this genome
* Pyrimidine degradation, uracil => beta-alanine, thymine => 3-aminoisobutanoate (M00046)
* Malonate semialdehyde pathway, propanoyl-CoA => acetyl-CoA (M00013)
